# Glycerophospholipid metabolism - Acidiferrobacter sp. SPIII_3
KEGG pathway acii00564
Organism: Acidiferrobacter sp. SPIII_3 (Prokaryotes > Bacteria > other Gammaproteobacteria > Acidiferrobacter)
Genes are placed on KEGG's reference pathway by orthology. The organism may not use every step.
Class: Metabolism > Lipid metabolism

Phosphatidylcholine (PC) biosynthesis, PE => PC (module M00091, complete in this genome)
1) Phosphatidylethanolamine => Phosphatidyl-N-methylethanolamine. S-Adenosyl-L-methionine + Phosphatidylethanolamine <=> S-Adenosyl-L-homocysteine + Phosphatidyl-N-methylethanolamine (R02056, EC 2.1.1.17). Catalysed by phosphatidylethanolamine/phosphatidyl-N-methylethanolamine N-methyltransferase: C4901_01320.
2) Phosphatidyl-N-methylethanolamine => Phosphatidyl-N-dimethylethanolamine. S-Adenosyl-L-methionine + Phosphatidyl-N-methylethanolamine <=> S-Adenosyl-L-homocysteine + Phosphatidyl-N-dimethylethanolamine (R03424, EC 2.1.1.71). Catalysed by phosphatidylethanolamine/phosphatidyl-N-methylethanolamine N-methyltransferase: C4901_01320.
3) Phosphatidyl-N-dimethylethanolamine => Phosphatidylcholine. S-Adenosyl-L-methionine + Phosphatidyl-N-dimethylethanolamine <=> S-Adenosyl-L-homocysteine + Phosphatidylcholine (R01320, EC 2.1.1.71). Catalysed by phosphatidylethanolamine/phosphatidyl-N-methylethanolamine N-methyltransferase: C4901_01320.

Phosphatidylethanolamine (PE) biosynthesis, PA => PS => PE (module M00093, complete in this genome)
1) Phosphatidate => CDP-diacylglycerol. CTP + Phosphatidate <=> Diphosphate + CDP-diacylglycerol (R01799, EC 2.7.7.41). Catalysed by phosphatidate cytidylyltransferase: C4901_10410.
2) CDP-diacylglycerol => Phosphatidylserine. CDP-diacylglycerol + L-Serine <=> CMP + Phosphatidylserine (R01800, EC 2.7.8.8). Catalysed by CDP-diacylglycerol---serine O-phosphatidyltransferase: pssA (C4901_12705).
3) Phosphatidylserine => Phosphatidylethanolamine. Phosphatidylserine <=> Phosphatidylethanolamine + CO2 (R02055, EC 4.1.1.65). Catalysed by phosphatidylserine decarboxylase: C4901_12710.

Further reactions
  Phosphatidylcholine => Phosphatidate. Phosphatidylcholine + H2O <=> Phosphatidate + Choline (R01310, EC 3.1.4.4). Catalysed by phospholipase D1/2: C4901_08225.
  sn-Glycero-3-phosphocholine => sn-Glycerol 3-phosphate + Choline. sn-Glycero-3-phosphocholine + H2O <=> Choline + sn-Glycerol 3-phosphate (R01030, EC 3.1.4.46). Catalysed by glycerophosphoryl diester phosphodiesterase: C4901_00195.
  sn-Glycerol 3-phosphate <=> Glycerone phosphate. sn-Glycerol 3-phosphate + NAD+ <=> Glycerone phosphate + NADH + H+ (R00842, EC 1.1.1.94). Catalysed by glycerol-3-phosphate dehydrogenase (NAD(P)+): C4901_00845, C4901_04915.
  1-Acyl-sn-glycerol 3-phosphate => Phosphatidate. Phosphatidate + CoA <=> 1-Acyl-sn-glycerol 3-phosphate + Acyl-CoA (R02241, EC 2.3.1.51). Catalysed by 1-acyl-sn-glycerol-3-phosphate acyltransferase: C4901_01160.
  2,3-Bis-(O-geranylgeranyl)-sn-glycerol 1-phosphate => 2,3-Bis-(O-phytanyl)-sn-glycerol 1-phosphate. 2,3-Bis-(O-phytanyl)-sn-glycerol 1-phosphate + 8 NAD+ <=> 2,3-Bis-(O-geranylgeranyl)-sn-glycerol 1-phosphate + 8 NADH + 8 H+ (R10325, EC 1.3.1.101). Catalysed by digeranylgeranylglycerophospholipid reductase: C4901_12925.
  2,3-Bis-(O-geranylgeranyl)-sn-glycerol 1-phosphate => 2,3-Bis-(O-phytanyl)-sn-glycerol 1-phosphate. 2,3-Bis-(O-phytanyl)-sn-glycerol 1-phosphate + 8 NADP+ <=> 2,3-Bis-(O-geranylgeranyl)-sn-glycerol 1-phosphate + 8 NADPH + 8 H+ (R10326, EC 1.3.1.101). Catalysed by digeranylgeranylglycerophospholipid reductase: C4901_12925.
  2,3-Bis-(O-geranylgeranyl)-sn-glycerol 1-phosphate => 2,3-Bis-(O-phytanyl)-sn-glycerol 1-phosphate. 2,3-Bis-(O-phytanyl)-sn-glycerol 1-phosphate + Acceptor <=> 2,3-Bis-(O-geranylgeranyl)-sn-glycerol 1-phosphate + Reduced acceptor (R10331, EC 1.3.7.11). Catalysed by digeranylgeranylglycerophospholipid reductase: C4901_12925.
  sn-Glycerol 3-phosphate <=> Glycerone phosphate. sn-Glycerol 3-phosphate + NADP+ <=> Glycerone phosphate + NADPH + H+ (R00844, EC 1.1.1.94). Catalysed by glycerol-3-phosphate dehydrogenase (NAD(P)+): C4901_00845, C4901_04915.
  sn-Glycerol 3-phosphate <=> Glycerone phosphate. sn-Glycerol 3-phosphate + FAD <=> Glycerone phosphate + FADH2 (R00848, EC 1.1.5.3). Catalysed by glycerol-3-phosphate dehydrogenase: C4901_00200; glycerol-3-phosphate dehydrogenase subunit C: C4901_03605.
  sn-Glycerol 3-phosphate => 1-Acyl-sn-glycerol 3-phosphate. Acyl phosphate + sn-Glycerol 3-phosphate <=> 1-Acyl-sn-glycerol 3-phosphate + Orthophosphate (R12241, EC 2.3.1.275). Catalysed by acyl phosphate:glycerol-3-phosphate acyltransferase: plsY (C4901_15785).
  Phosphatidylethanolamine => Phosphatidate. Phosphatidylethanolamine + H2O <=> Ethanolamine + Phosphatidate (R02051, EC 3.1.4.4). Catalysed by phospholipase D1/2: C4901_08225.
  sn-Glycero-3-phosphoethanolamine => Ethanolamine + sn-Glycerol 3-phosphate. sn-Glycero-3-phosphoethanolamine + H2O <=> Ethanolamine + sn-Glycerol 3-phosphate (R01470, EC 3.1.4.46). Catalysed by glycerophosphoryl diester phosphodiesterase: C4901_00195.
  CDP-diacylglycerol => Phosphatidylglycerophosphate. CDP-diacylglycerol + sn-Glycerol 3-phosphate <=> CMP + Phosphatidylglycerophosphate (R01801, EC 2.7.8.5). Catalysed by CDP-diacylglycerol---glycerol-3-phosphate 3-phosphatidyltransferase: pgsA (C4901_09405).
  Phosphatidylglycerophosphate => Phosphatidylglycerol. Phosphatidylglycerophosphate + H2O <=> Phosphatidylglycerol + Orthophosphate (R02029, EC 3.1.3.27). Catalysed by phosphatidylglycerophosphatase A: C4901_11305.
  CDP-diacylglycerol + Phosphatidylglycerol => Cardiolipin. Phosphatidylglycerol + CDP-diacylglycerol <=> Cardiolipin + CMP (R02030, EC 2.7.8.41). Catalysed by cardiolipin synthase (CMP-forming): C4901_04090.

Modules complete in this genome
  Phosphatidylcholine (PC) biosynthesis, PE => PC (M00091)
  Phosphatidylethanolamine (PE) biosynthesis, PA => PS => PE (M00093)
